A KEGG organism pathway
Organism: Colwellia psychrerythraea (Prokaryotes > Bacteria > other Gammaproteobacteria > Colwellia)
Projected from a reference pathway through KEGG orthologs, so not all of it need apply to this organism.

[Reaction sequence 1 (genes listed for only part of it)]
(1) Sulfur-carrier protein => Adenylyl-[sulfur-carrier protein]. Sulfur-carrier protein + ATP <=> Adenylyl-[sulfur-carrier protein] + Diphosphate (R07459, EC 2.7.7.73). Catalysed by sulfur carrier protein ThiS adenylyltransferase: thiF (CPS_4642).
(2) Adenylyl-[sulfur-carrier protein] => Thiocarboxy-[sulfur-carrier protein]. [Enzyme]-S-sulfanylcysteine + Adenylyl-[sulfur-carrier protein] + Reduced acceptor <=> AMP + Thiocarboxy-[sulfur-carrier protein] + [Enzyme]-cysteine + Acceptor (R07461, EC 2.8.1.4). Catalysed by tRNA uracil 4-sulfurtransferase: thiI (CPS_1094).
(3) New starting compound: Glycine => Iminoglycine. Glycine + Oxygen <=> Iminoglycine + Hydrogen peroxide (R07463, EC 1.4.3.19). Catalysed by glycine oxidase: CPS_0251.
(4) 1-Deoxy-D-xylulose 5-phosphate + Iminoglycine + Thiocarboxy-[sulfur-carrier protein] => 2-[(2R,5Z)-2-Carboxy-4-methylthiazol-5(2H)-ylidene]ethyl phosphate. 1-Deoxy-D-xylulose 5-phosphate + Iminoglycine + Thiocarboxy-[sulfur-carrier protein] <=> 2-[(2R,5Z)-2-Carboxy-4-methylthiazol-5(2H)-ylidene]ethyl phosphate + Sulfur-carrier protein + 2 H2O (R10247, EC 2.8.1.10). Catalysed by thiazole synthase: thiG (CPS_0253).
(5) 2-[(2R,5Z)-2-Carboxy-4-methylthiazol-5(2H)-ylidene]ethyl phosphate => 2-(2-Carboxy-4-methylthiazol-5-yl)ethyl phosphate. Reaction R09977. No gene is listed for this step.
(6) New starting compound: Aminoimidazole ribotide => 4-Amino-2-methyl-5-(phosphooxymethyl)pyrimidine. Aminoimidazole ribotide + S-Adenosyl-L-methionine <=> 4-Amino-2-methyl-5-(phosphooxymethyl)pyrimidine + 5'-Deoxyadenosine + L-Methionine + Formate + CO (R03472, EC 4.1.99.17). Catalysed by phosphomethylpyrimidine synthase: thiC (CPS_0250).
(7) 4-Amino-2-methyl-5-(phosphooxymethyl)pyrimidine => 4-Amino-5-hydroxymethyl-2-methylpyrimidine diphosphate. ATP + 4-Amino-2-methyl-5-(phosphooxymethyl)pyrimidine <=> ADP + 4-Amino-5-hydroxymethyl-2-methylpyrimidine diphosphate (R04509, EC 2.7.4.7). Catalysed by hydroxymethylpyrimidine kinase / phosphomethylpyrimidine kinase / thiamine-phosphate diphosphorylase: thiDE (CPS_0254).
(8) 4-Amino-5-hydroxymethyl-2-methylpyrimidine diphosphate + 2-(2-Carboxy-4-methylthiazol-5-yl)ethyl phosphate => Thiamin monophosphate. 4-Amino-5-hydroxymethyl-2-methylpyrimidine diphosphate + 2-(2-Carboxy-4-methylthiazol-5-yl)ethyl phosphate <=> Thiamin monophosphate + Diphosphate + CO2 (R10712, EC 2.5.1.3). Catalysed by hydroxymethylpyrimidine kinase / phosphomethylpyrimidine kinase / thiamine-phosphate diphosphorylase: thiDE.
(9) Thiamin monophosphate => Thiamin diphosphate. ATP + Thiamin monophosphate <=> ADP + Thiamin diphosphate (R00617, EC 2.7.4.16). Catalysed by thiamine-monophosphate kinase: thiL (CPS_1533).

[Reaction sequence 2 (genes listed for only part of it)]
(1) 5-(2-Hydroxyethyl)-4-methylthiazole => 4-Methyl-5-(2-phosphooxyethyl)thiazole. Reaction R04448. No gene is listed for this step.
(2) New starting compound: 4-Amino-5-hydroxymethyl-2-methylpyrimidine => 4-Amino-2-methyl-5-(phosphooxymethyl)pyrimidine. ATP + 4-Amino-5-hydroxymethyl-2-methylpyrimidine <=> ADP + 4-Amino-2-methyl-5-(phosphooxymethyl)pyrimidine (R03471, EC 2.7.1.49). Catalysed by hydroxymethylpyrimidine kinase / phosphomethylpyrimidine kinase / thiamine-phosphate diphosphorylase: thiDE.
(3) 4-Amino-2-methyl-5-(phosphooxymethyl)pyrimidine => 4-Amino-5-hydroxymethyl-2-methylpyrimidine diphosphate. Reaction R04509 (thiDE), as in step 7 of reaction sequence 1.
(4) 4-Amino-5-hydroxymethyl-2-methylpyrimidine diphosphate + 4-Methyl-5-(2-phosphooxyethyl)thiazole => Thiamin monophosphate. 4-Amino-5-hydroxymethyl-2-methylpyrimidine diphosphate + 4-Methyl-5-(2-phosphooxyethyl)thiazole <=> Diphosphate + Thiamin monophosphate (R03223, EC 2.5.1.3). Catalysed by hydroxymethylpyrimidine kinase / phosphomethylpyrimidine kinase / thiamine-phosphate diphosphorylase: thiDE.

[Further reactions]
Thiamin monophosphate => Thiamine. Thiamin monophosphate + H2O <=> Thiamine + Orthophosphate (R02135, EC 3.1.3.1, 3.1.3.100). Catalysed by alkaline phosphatase: CPS_1963, CPS_3932, CPS_3933; ribosome biogenesis GTPase / thiamine phosphate phosphatase: rsgA (CPS_4380).
Thiamin diphosphate => Thiamin monophosphate. Thiamin diphosphate + H2O <=> Thiamin monophosphate + Orthophosphate (R00615, EC 3.6.1.-). Catalysed by ribosome biogenesis GTPase / thiamine phosphate phosphatase: rsgA.
Thiamin diphosphate => Thiamin triphosphate. Thiamin diphosphate + ADP <=> Thiamin triphosphate + AMP (R11319, EC 2.7.4.3). Catalysed by adenylate kinase: CPS_3900.
D-Glyceraldehyde 3-phosphate + Pyruvate => 1-Deoxy-D-xylulose 5-phosphate. Pyruvate + D-Glyceraldehyde 3-phosphate <=> 1-Deoxy-D-xylulose 5-phosphate + CO2 (R05636, EC 2.2.1.7). Catalysed by 1-deoxy-D-xylulose-5-phosphate synthase: dxs (CPS_1088).
[Enzyme]-cysteine + L-Cysteine => [Enzyme]-S-sulfanylcysteine. [Enzyme]-cysteine + L-Cysteine <=> [Enzyme]-S-sulfanylcysteine + L-Alanine (R07460, EC 2.8.1.7). Catalysed by cysteine desulfurase: CPS_0838, iscS (CPS_1132).

This pathway is Thiamine metabolism - Colwellia psychrerythraea.
KEGG pathway cps00730
Class: Metabolism > Metabolism of cofactors and vitamins
